# Homologous recombination - Lachnoclostridium phytofermentans
KEGG pathway cpy03440
Organism: Lachnoclostridium phytofermentans (Prokaryotes > Bacteria > Clostridia > Lachnoclostridium)
Derived from the reference map by orthology, which does not show that the pathway is active here.
Class: Genetic Information Processing > Replication and repair

Homologous recombination (HR) is essential for the accurate repair of DNA double-strand breaks (DSBs), potentially lethal lesions. HR takes place in the late S-G2 phase of the cell cycle and involves the generation of a single-stranded region of DNA, followed by strand invasion, formation of a Holliday junction, DNA synthesis using the intact strand as a template, branch migration and resolution. It is investigated that RecA/Rad51 family proteins play a central role. The breast cancer susceptibility protein Brca2 and the RecQ helicase BLM (Bloom syndrome mutated) are tumor suppressors that maintain genome integrity, at least in part, through HR.

[Genes]
Cphy_0876: single-stranded-DNA-specific exonuclease RecJ [K07462; EC 3.1.-.-]
Cphy_2987: single-strand binding protein [K03111]
Cphy_3773: single-strand binding protein [K03111]
Cphy_0004: DNA replication and repair protein RecF [K03629]
Cphy_0647: DNA repair protein RecO [K03584]
Cphy_0048: recombination protein RecR [K06187]
Cphy_2439: recA protein [K03553]
Cphy_2803: DNA polymerase I [K02335; EC 2.7.7.7]
Cphy_1333: Holliday junction DNA helicase RuvA [K03550]
Cphy_1334: Holliday junction DNA helicase RuvB [K03551; EC 5.6.2.4]
Cphy_2890: ATP-dependent DNA helicase RecG [K03655; EC 5.6.2.4]
Cphy_0246: helicase, RecD/TraA family [K03581; EC 3.1.11.5]
Cphy_0335: DNA polymerase III, alpha subunit [K02337; EC 2.7.7.7]
Cphy_0145: DNA polymerase III, epsilon subunit [K03763; EC 2.7.7.7]
Cphy_2619: DNA polymerase III, alpha subunit [K03763; EC 2.7.7.7]
Cphy_0002: DNA polymerase III, beta subunit [K02338; EC 2.7.7.7]
Cphy_0046: DNA polymerase III, subunits gamma and tau [K02343; EC 2.7.7.7]
Cphy_1962: DNA polymerase III, delta subunit [K02340; EC 2.7.7.7]
Cphy_3913: DNA polymerase III, delta prime subunit [K02341; EC 2.7.7.7]
Cphy_2493: primosomal protein N' [K04066; EC 5.6.2.4]
